L-phenylalanine biosynthesis in Siphonobacter aquaeclarae

Class: Amino-acid biosynthesis. Proteins placed by automatic annotation (unreviewed entries).

Sub-pathway: phenylpyruvate from prephenate
Step 1 of 1: prephenate dehydratase (EC 4.2.1.51); chorismate mutase (EC 5.4.99.5). Genes: SAMN04488090_0900 (A0A1G9K6G9)
  prephenate + H(+) = 3-phenylpyruvate + CO2 + H2O [RHEA:21648]
  chorismate = prephenate [RHEA:13897]
